Nitrate reduction (assimilation) in Enterobacillus tribolii

Class: Nitrogen metabolism. Proteins placed by automatic annotation (unreviewed entries).

Member: nitrite reductase (cytochrome; ammonia-forming) (EC 1.7.2.2). Genes: nrfA (C8D90_10643, A0A370QNG5)
  6 Fe(III)-[cytochrome c] + NH4(+) + 2 H2O = 6 Fe(II)-[cytochrome c] + nitrite + 8 H(+) [RHEA:13089]
Other members. Genes: C8D90_10331 (A0A370QTZ7)
